Organism: Marinobacter salinus. Proteins placed by automatic annotation (unreviewed entries).

Other members. Genes: acpP (BKP64_03370, A0A1D9GIC3)

Pathway: KDO(2)-lipid A biosynthesis (glycolipid biosynthesis) in Marinobacter salinus.
